Organism: Neohortaea acidophila. Proteins placed by automatic annotation (unreviewed entries).

Sub-pathway: malonyl-CoA from acetyl-CoA
Step 1 of 1: biotin carboxylase (EC 6.3.4.14); acetyl-CoA carboxylase (EC 6.4.1.2). Genes: BDY17DRAFT_346758 (A0A6A6PSF9)
  N(6)-biotinyl-L-lysyl-[protein] + hydrogencarbonate + ATP = N(6)-carboxybiotinyl-L-lysyl-[protein] + ADP + phosphate + H(+) [RHEA:13501]
  hydrogencarbonate + acetyl-CoA + ATP = malonyl-CoA + ADP + phosphate + H(+) [RHEA:11308]

Pathway: malonyl-CoA biosynthesis (lipid metabolism) in Neohortaea acidophila.
